L-proline degradation into L-glutamate in Rheinheimera riviphila

Class: Amino-acid degradation. Proteins placed by automatic annotation (unreviewed entries).

Sub-pathway: L-glutamate from L-proline
Step 2 of 2: L-glutamate gamma-semialdehyde dehydrogenase (EC 1.2.1.88); proline dehydrogenase (EC 1.5.5.2). Genes: putA (EOE67_17995, A0A437QF42)
  L-glutamate 5-semialdehyde + NAD(+) + H2O = L-glutamate + NADH + 2 H(+) [RHEA:30235]
  L-proline + a quinone = (S)-1-pyrroline-5-carboxylate + a quinol + H(+) [RHEA:23784]
